Carbon fixation in photosynthetic organisms in Jutongia huaianensis
Subsystem of 2763668.3 (emmamglass/ProbioticsAndWomensHealth), a genome-scale metabolic model of Jutongia huaianensis. It holds 3 reactions and 5 genes.
The model file names no subsystems; reactions are grouped by the subsystem or pathway that their identifiers have in BiGG, VMH, KEGG or MetaCyc, so a group may be only a fragment of its pathway.
Gene identifiers with a prefix, such as rum:CK1_17260, appear to be sequence matches in KEGG and can belong to other species.

1. Transketolase, Putative, EC 2.2.1.1
   D-fructose-6-phosphate + Glyceraldehyde3-phosphate <-> D-Xylulose5-phosphate + D-Erythrose4-phosphate  (cytosol)
   Genes: rum:CK1_17260 or rto:RTO_02150

2. Sedoheptulose 1,7-Bisphosphate D-Glyceraldehyde-3-Phosphate-Lyase, EC 4.1.2.-, 4.1.2.13
   Glycerone-phosphate + D-Erythrose4-phosphate <-> Sedoheptulose 1,7-bisphosphate  (cytosol)
   Genes: rch:RUM_09960 or htl:HPTL_0834

3. D-fructose-6-phosphate D-erythrose-4-phosphate-lyase (adding phosphate, acetyl-phosphate-forming), EC 4.1.2.22
   6-O-phosphonato-beta-D-fructofuranose + Phosphate -> H2O + Acetylphosphate + D-Erythrose4-phosphate  (cytosol)
   Genes: rix:RO1_37910